Integrated stress response (ISR) signaling pathway - Flavisolibacter ginsenosidimutans
KEGG pathway fgg04156
Organism: Flavisolibacter ginsenosidimutans (Prokaryotes > Bacteria > Bacteroidota > Flavisolibacter)
The steps and any description are KEGG's general ones. This genome's genes are matched to them by orthology.
Class: Cellular Processes > Cell growth and death

## Genes
- htpG (FSB75_07370): molecular chaperone HtpG [K04079]
- FSB75_05635: tRNA-Met [K14230]
- FSB75_09350: tRNA-Met [K14230]
- FSB75_17550: tRNA-Met [K14230]
- dnaK (FSB75_03030): molecular chaperone DnaK [K04043]
- groL (FSB75_20840): chaperonin GroEL [K04077; EC 5.6.1.7]
